Pyruvate oxidation in Glaciihabitans INWT7

Genome GCF_014217685.1 (Actinomycetota); 4 of 10 orthologous groups present.

- AcoB, Pyruvate/2-oxoglutarate/acetoin dehydrogenase complex, dehydrogenase (E1) component, beta subunit (COG0022; EC 1.2.4.1): F1C58_RS02120 (WP_185202387.1, 729 aa), F1C58_RS13065 (WP_185204217.1, 326 aa), F1C58_RS15950 (WP_185202008.1, 325 aa)
- AceF, Pyruvate/2-oxoglutarate dehydrogenase complex, dihydrolipoamide acyltransferase (E2) component (COG0508; EC 2.3.1.12): F1C58_RS02125 (WP_185202388.1, 474 aa), F1C58_RS05045 (WP_185203114.1, 1279 aa), F1C58_RS08635 (WP_185200739.1, 545 aa), F1C58_RS13070 (WP_185201508.1, 431 aa), F1C58_RS15945 (WP_185202007.1, 450 aa)
- AcoA, TPP-dependent pyruvate or acetoin dehydrogenase subunit alpha (COG1071; EC 1.2.4.1): F1C58_RS02120 (WP_185202387.1, 729 aa), F1C58_RS13060 (WP_185201507.1, 371 aa), F1C58_RS15955 (WP_185202009.1, 366 aa)
- AceE, Pyruvate dehydrogenase complex, dehydrogenase (E1) component (COG2609; EC 1.2.4.1): F1C58_RS08820 (WP_185200769.1, 908 aa)
Not found in this genome: PorA (COG0674), PorB (COG1013), PorG (COG1014), PorD (COG1144), PflD (COG1882), PDC1 (COG3961)
